Hexose metabolism in Flavobacterium araucananum

Class: Carbohydrate metabolism. Proteins placed by automatic annotation (unreviewed entries).

Member: aldose 1-epimerase (EC 5.1.3.3). Genes: B0A64_17210 (A0A227P071), B0A64_02600 (A0A227PH78)
  alpha-D-glucose = beta-D-glucose [RHEA:10264]
